Pentose phosphate pathway in Methylocystis rosea SV97
Subsystem of EMBL GEMs Methylocystis rosea SV97, a genome-scale metabolic model of Methylocystis rosea SV97. It holds 7 reactions and 5 genes.
The model file names no subsystems; reactions are grouped by the subsystem or pathway that their identifiers have in BiGG, VMH, KEGG or MetaCyc, so a group may be only a fragment of its pathway.

- Sedoheptulose 1,7-bisphosphate <=> Dihydroxyacetone phosphate + D-Erythrose 4-phosphate in the cytosol. Sedoheptulose 1,7-bisphosphate D-glyceraldehyde-3-phosphate-lyase (EC 4.1.2.13), encoded by WP_018406904.1.
- Glyceraldehyde 3-phosphate + Sedoheptulose 7-phosphate <=> D-Erythrose 4-phosphate + D-Fructose 6-phosphate in the cytosol. Transaldolase (EC 2.2.1.2), encoded by WP_018406958.1.
- D-Erythrose 4-phosphate + D-Xylulose 5-phosphate <=> D-Fructose 6-phosphate + Glyceraldehyde 3-phosphate in the cytosol. Transketolase (EC 2.2.1.1), encoded by WP_018406902.1.
- Alpha-D-Ribose 5-phosphate + D-Xylulose 5-phosphate <=> Glyceraldehyde 3-phosphate + Sedoheptulose 7-phosphate in the cytosol. Transketolase (EC 2.2.1.1), encoded by WP_018406902.1.
- D-Glucose 6-phosphate <=> Beta D glucose 6 phosphate in the cytosol. Glucose 6 phosphate isomerase (EC 5.3.1.9), encoded by WP_026222917.1.
- Alpha-D-Ribose 5-phosphate <=> D-Ribulose 5-phosphate in the cytosol. Ribose-5-phosphate isomerase (EC 5.3.1.6), no gene assigned.
- D-Ribulose 5-phosphate <=> D-Xylulose 5-phosphate in the cytosol. Ribulose 5-phosphate 3-epimerase (EC 5.1.3.1), encoded by WP_018406905.1.

Genes: WP_018406904.1, WP_026222917.1, WP_018406905.1, WP_018406958.1, WP_018406902.1